Pathway: Mismatch repair - Thiospirochaeta perfilievii
KEGG pathway sper03430
Organism: Thiospirochaeta perfilievii (Prokaryotes > Bacteria > Spirochaetota > Thiospirochaeta)
The steps and any description are KEGG's general ones. This genome's genes are matched to them by orthology.
Class: Genetic Information Processing > Replication and repair

[Genes]
mutS (EW093_16880): DNA mismatch repair protein MutS [K03555]
mutL (EW093_03615): DNA mismatch repair endonuclease MutL [K03572]
EW093_11880: hypothetical protein [K03657; EC 5.6.2.4]
EW093_15220: AAA family ATPase [K03657; EC 5.6.2.4]
EW093_15890: exodeoxyribonuclease I [K01141; EC 3.1.11.1]
xseA (EW093_00490): exodeoxyribonuclease VII large subunit [K03601; EC 3.1.11.6]
xseB (EW093_00495): exodeoxyribonuclease VII small subunit [K03602; EC 3.1.11.6]
recJ (EW093_12830): single-stranded-DNA-specific exonuclease RecJ [K07462; EC 3.1.-.-]
EW093_01015: single-stranded DNA-binding protein [K03111]
EW093_12195: single-stranded DNA-binding protein [K03111]
ssb (EW093_15945): single-stranded DNA-binding protein [K03111]
EW093_00890: PHP domain-containing protein [K02337; EC 2.7.7.7]
EW093_13655: DNA polymerase III subunit alpha [K02337; EC 2.7.7.7]
dnaN (EW093_08715): DNA polymerase III subunit beta [K02338; EC 2.7.7.7]
dnaX (EW093_08780): DNA polymerase III subunit gamma/tau [K02343; EC 2.7.7.7]
holA (EW093_08860): DNA polymerase III subunit delta [K02340; EC 2.7.7.7]
EW093_16970: hypothetical protein [K02341; EC 2.7.7.7]
EW093_00865: DNA polymerase III [K02342; EC 2.7.7.7]
EW093_16545: 3'-5' exonuclease [K02342; EC 2.7.7.7]
EW093_15680: hypothetical protein [K01972; EC 6.5.1.2]
